Lipid metabolism > glycerolipid biosynthesis > phosphatidate
Brachypodium distachyon, MapMan bin assignment (PLAZA 5.0)

Identifier: 5.2.1
Parent bin: Lipid metabolism > glycerolipid biosynthesis
Child terms with annotated genes: Lipid metabolism > glycerolipid biosynthesis > phosphatidate > plastidial phosphatidate biosynthesis (3); Lipid metabolism > glycerolipid biosynthesis > phosphatidate > endoplasmic reticulum phosphatidate biosynthesis (14); Lipid metabolism > glycerolipid biosynthesis > phosphatidate > mitochondrial lysophosphatidate biosynthesis (6); Lipid metabolism > glycerolipid biosynthesis > phosphatidate > diacylglycerol kinase (8); Lipid metabolism > glycerolipid biosynthesis > phosphatidate > lyso-glycerophospholipid acyltransferase (1)

Lipid metabolism > glycerolipid biosynthesis > phosphatidate > plastidial phosphatidate biosynthesis (3):
- LOC100833649 (glycerol-3-phosphate dehydrogenase [NAD(+)], chloroplastic)
- LOC100833910 (1-acyl-sn-glycerol-3-phosphate acyltransferase 1, chloroplastic)
- LOC100836787 (glycerol-3-phosphate acyltransferase, chloroplastic)

Lipid metabolism > glycerolipid biosynthesis > phosphatidate > endoplasmic reticulum phosphatidate biosynthesis (14):
- LOC100839316 (glycerol-3-phosphate 2-O-acyltransferase 6)
- LOC100832939 (glycerol-3-phosphate 2-O-acyltransferase 6)
- LOC100822140 (glycerol-3-phosphate 2-O-acyltransferase 6)
- LOC100838156 (glycerol-3-phosphate acyltransferase 9)
- LOC100825849 (1-acyl-sn-glycerol-3-phosphate acyltransferase PLS1)
- LOC100837979 (glycerol-3-phosphate acyltransferase 5)
- LOC100839074 (probable glycerol-3-phosphate dehydrogenase [NAD(+)] 2, cytosolic)
- LOC100823826 (glycerol-3-phosphate 2-O-acyltransferase 6)
- LOC100825190 (probable glycerol-3-phosphate dehydrogenase [NAD(+)] 1, cytosolic)
- LOC100845764 (glycerol-3-phosphate 2-O-acyltransferase 6)
- LOC100845289 (glycerol-3-phosphate acyltransferase 5)
- LOC100846237 (1-acyl-sn-glycerol-3-phosphate acyltransferase PLS1)
- LOC100822952 (probable 1-acyl-sn-glycerol-3-phosphate acyltransferase 5)
- LOC100821695 (probable glycerol-3-phosphate dehydrogenase [NAD(+)] 3, cytosolic)

Lipid metabolism > glycerolipid biosynthesis > phosphatidate > mitochondrial lysophosphatidate biosynthesis (6):
LOC100824232, LOC100825360, LOC100828591, LOC100841657, LOC100841828, LOC100845996

Lipid metabolism > glycerolipid biosynthesis > phosphatidate > diacylglycerol kinase (8):
- LOC100845818 (diacylglycerol kinase 5)
- LOC100839970 (diacylglycerol kinase 5)
- LOC100846461 (diacylglycerol kinase 1)
- LOC100829511 (diacylglycerol kinase 4)
- LOC100822250 (diacylglycerol kinase 3)
- LOC100830160 (diacylglycerol kinase 2)
- LOC100823551 (diacylglycerol kinase 5)
- LOC100844779 (diacylglycerol kinase 7)

Lipid metabolism > glycerolipid biosynthesis > phosphatidate > lyso-glycerophospholipid acyltransferase (1):
LOC100829051
